Cobalamine/B12 biosynthesis in Aureispira CCB-E

Genome GCF_031326345.1 (Bacteroidota); 4 of 24 orthologous groups present.

- CysG, Uroporphyrinogen-III C-methyltransferase (COG0007; EC 2.1.1.107): QP953_RS05560 (WP_052593697.1, 254 aa)
  uroporphyrinogen III + 2 S-adenosyl-L-methionine = precorrin-2 + 2 S-adenosyl-L-homocysteine + H(+)
- PduO, Cob(II)alamin adenosyltransferase (COG2096; EC 2.5.1.17): QP953_RS16685 (WP_052592087.1, 184 aa)
  (1) 2 cob(II)alamin + reduced [electron-transfer flavoprotein] + 2 ATP = 2 adenosylcob(III)alamin + 2 triphosphate + oxidized [electron-transfer flavoprotein] + 3 H(+). (2) 2 cob(II)yrinate a,c diamide + reduced [electron-transfer flavoprotein] + 2 ATP = 2 adenosylcob(III)yrinate a,c-diamide + 2 triphosphate + oxidized [electron-transfer flavoprotein] + 3 H(+)
- CobS, Cobalamin synthase CobS (adenosylcobinamide-GDP ribazoletransferase) (COG0368; EC 2.7.8.26): QP953_RS26595 (WP_309553440.1, 257 aa)
  (1) alpha-ribazole + adenosylcob(III)inamide-GDP = adenosylcob(III)alamin + GMP + H(+). (2) alpha-ribazole 5'-phosphate + adenosylcob(III)inamide-GDP = adenosylcob(III)alamin 5'-phosphate + GMP + H(+)
- CobT, NaMN:DMB phosphoribosyltransferase (COG2038; EC 2.4.2.21): QP953_RS26600 (WP_309553441.1, 333 aa)
  5,6-dimethylbenzimidazole + nicotinate beta-D-ribonucleotide = alpha-ribazole 5'-phosphate + nicotinate + H(+)
Not found in this genome: CobF (COG2243), CobJ (COG1010), CobM (COG2875), CobK (COG2099), CobL (COG2241), CobL (COG2242), CobH (COG2082), CobB (COG1797), CobN (COG1429), CobT2 (COG4547), BtuR (COG2109), CobQ (COG1492), CbiB (COG1270), CobY (COG2266), CobU (COG2087), CbiK (COG4822), SirB (COG2138), CbiG (COG2073), CbiD (COG1903), CbiZ (COG1865)
